MapMan bin: External stimuli response > pathogen > pattern-triggered immunity (PTI) network > fungal elicitor response > protein kinase (PBL27/RLCK185)
Species: Phyllostachys edulis
Database: MapMan bin assignment (PLAZA 5.0)
Identifier: 26.9.1.2.3
Parent bin: External stimuli response > pathogen > pattern-triggered immunity (PTI) network > fungal elicitor response

Genes assigned to this bin (11):
- PH02Gene09187
- PH02Gene12116
- PH02Gene14789
- PH02Gene16069
- PH02Gene17633
- PH02Gene21790
- PH02Gene35270
- PH02Gene38774
- PH02Gene38905
- PH02Gene44528
- PH02Gene44747
